Organism: Vaccinium macrocarpon
Source: MapMan bin assignment (PLAZA 5.0)

Genes assigned to this bin (3):
- vmacro21370
- vmacro19590
- vmacro04620

MapMan bin: Coenzyme metabolism > tetrapyrrol biosynthesis > 5-aminolevulinic acid formation > glutamyl-tRNA reductase
Identifier: 7.12.1.2
Parent bin: Coenzyme metabolism > tetrapyrrol biosynthesis > 5-aminolevulinic acid formation
